# Klf1
Organism: Mus musculus (translated from human by orthology)
Identifier: A0A6I8MWY6

Regulation collected from pathway and interaction resources:
- Crebbp activates Klf1 [BioGRID, DIP, HINT, SIGNOR; PMID 11259590, 21670263]
- Hdac1 (Histone deacetylase 1) inhibits Klf1 [BioGRID, HINT, Wang; PMID 11287616, 15542849]
- Csnk2a1 (Casein kinase II subunit alpha) activates Klf1 [HPRD, PhosphoPoint, PhosphoSite, SIGNOR, phosphoELM; PMID 9722526]
- Csnk2a2 (Casein kinase II subunit alpha') activates Klf1 [HPRD, PhosphoPoint, PhosphoSite, SIGNOR, phosphoELM; PMID 9722526]
- Fli1 (Friend leukemia integration 1 transcription factor) inhibits Klf1 [HPRD, SIGNOR, Wang; PMID 12556498]
- Prkaca (cAMP-dependent protein kinase catalytic subunit alpha) acts on Klf1 [HPRD, HPRD-phos, PhosphoPoint, PhosphoSite, iPTMnet, phosphoELM; PMID 9722526]
- Gata1 (Erythroid transcription factor) induces transcription of Klf1 [ARACNe-GTEx, ENCODE-proximal, ExTRI, NTNU.Curated, SIGNOR, TFactS, TRRUST, DoRothEA confidence D; PMID 18487511, 20564185, 8195185]
- Gata2 (Endothelial transcription factor GATA-2) induces transcription of Klf1 [ENCODE-proximal, SIGNOR; PMID 8195185]
- Myb induces transcription of Klf1 [DoRothEA-A, ExTRI, HTRI, HTRIdb, TRRUST, DoRothEA confidence A; PMID 20686118]
- Myc (Myc proto-oncogene protein) induces transcription of Klf1 [DoRothEA-A, ENCODE-distal, HTRI, HTRIdb, RegNetwork, TRED, DoRothEA confidence A; PMID 12695333]
- Binding partners, no direction known: Gtf2h1 [DIP, Lit-BM-17; PMID 21670263]; Uba52 [DIP, HINT; PMID 24139988]; Ubc [DIP, HINT, Lit-BM-17, SPIKE; PMID 24139988, 16579989]